External stimuli response > temperature > Hsp (heat-shock-responsive protein) families > Hsp60 family > Hsp60 protein
Cyanidioschyzon merolae, MapMan bin assignment (Mercator4 X4, Ensembl Plants 39)

Identifier: 26.3.2.4.1
Parent bin: External stimuli response > temperature > Hsp (heat-shock-responsive protein) families > Hsp60 family

Genes assigned to this bin (1):
- CMQ270C
